One subsystem of KBase model GCF_001420995.1, a genome-scale metabolic model of Pseudonocardia sp. EC080619-01: 18 reactions and 83 genes.
The model file names no subsystems; reactions are grouped by the subsystem or pathway that their identifiers have in BiGG, VMH, KEGG or MetaCyc, so a group may be only a fragment of its pathway.

reaction | equation | compartment | EC | gene rule | PMID
(2S,3S)-3-hydroxy-2-methylbutanoyl-CoA:NAD+ oxidoreductase | NAD + 2-methyl-3-hydroxy-butyryl-CoA <-> NADH + H+ + 2-Methylacetoacetyl-CoA | cytosol | 1.1.1.178, 1.1.1.35 | AD017_RS23755 and AD017_RS07770 and AD017_RS28320 and AD017_RS28150 and AD017_RS10225 and AD017_RS10395 and AD017_RS18910 | -
acetyl-CoA:propanoyl-CoA 2-C-acetyltransferase | Acetyl-CoA + Propionyl-CoA <-> CoA + 2-Methylacetoacetyl-CoA | cytosol | 2.3.1.16, 2.3.1.9 | AD017_RS32055 and AD017_RS07945 and AD017_RS13320 and AD017_RS18935 and AD017_RS23750 and AD017_RS28435 and AD017_RS14670 and AD017_RS06950 and AD017_RS10400 and AD017_RS12765 and AD017_RS28325 and AD017_RS07775 and AD017_RS09485 and AD017_RS27160 | -
2-methylpropanoyl-CoA:enzyme N6-(dihydrolipoyl)lysine S-(2-methylpropanoyl)transferase | Dihydrolipoamide + Isobutyryl-CoA <-> CoA + S-(2-Methylpropionyl)-dihydrolipoamide | cytosol | 2.3.1.168 | AD017_RS13780 and AD017_RS22695 | -
(S)-3-Hydroxy-3-methylglutaryl-CoA hydro-lyase (trans-3-methylglutaconyl-CoA-forming) | HMG-CoA <-> H2O + 3-Methylglutaconyl-CoA | cytosol | 4.2.1.18 | AD017_RS29540 and AD017_RS21465 | -
3-Methylcrotonoyl-CoA:carbon-dioxide ligase (ADP-forming) | ATP + H2CO3 + Dimethylacryloyl-CoA <-> ADP + Phosphate + H+ + 3-Methylglutaconyl-CoA | cytosol | 6.4.1.4 | (AD017_RS25460 and AD017_RS07005 and AD017_RS14835) or (AD017_RS14830 and AD017_RS08230 and AD017_RS25455) | -
L-Isoleucine:2-oxoglutarate aminotransferase | 2-Oxoglutarate + L-Isoleucine <-> L-Glutamate + 3MOP | cytosol | 2.6.1.42 | AD017_RS22735 | -
L-Valine:2-oxoglutarate aminotransferase | 2-Oxoglutarate + L-Valine <-> L-Glutamate + 3-Methyl-2-oxobutanoate | cytosol | 2.6.1.42, 2.6.1.6 | AD017_RS22735 | -
L-Leucine:2-oxoglutarate aminotransferase | 2-Oxoglutarate + L-Leucine <-> L-Glutamate + 4MOP | cytosol | 2.6.1.42, 2.6.1.6, 2.6.1.67 | AD017_RS22735 | -
L-leucine:NAD+ oxidoreductase(deaminating) | H2O + NAD + L-Leucine <-> NADH + NH3 + H+ + 4MOP | cytosol | 1.4.1.9 | AD017_RS15410 | -
L-Valine:NAD+ oxidoreductase(deaminating) | H2O + NAD + L-Valine <-> NADH + NH3 + H+ + 3-Methyl-2-oxobutanoate | cytosol | 1.4.1.-, 1.4.1.23, 1.4.1.9 | AD017_RS15410 | -
(S)-3-Hydroxyisobutyryl-CoA hydro-lyase | H2O + Methacrylyl-CoA <-> (S)-3-Hydroxyisobutyryl-CoA | cytosol | 4.2.1.17 | AD017_RS22245 or (AD017_RS22360 and AD017_RS28285 and AD017_RS27930 and AD017_RS29060 and AD017_RS32065 and AD017_RS25465 and AD017_RS28425 and AD017_RS28675 and AD017_RS08215 and AD017_RS16830 and AD017_RS32255 and AD017_RS19070 and AD017_RS28300 and AD017_RS07695 and AD017_RS27975 and AD017_RS30900 and AD017_RS20655 and AD017_RS25440 and AD017_RS23935 and AD017_RS28450 and AD017_RS08005 and AD017_RS28365 and AD017_RS26330 and AD017_RS27830 and AD017_RS13055 and AD017_RS10060 and AD017_RS08135 and AD017_RS18345 and AD017_RS28495 and AD017_RS03690 and AD017_RS23865 and AD017_RS28835 and AD017_RS18825 and AD017_RS25770 and AD017_RS07855 and AD017_RS07805 and AD017_RS30625 and AD017_RS22310 and AD017_RS28370 and AD017_RS08015 and AD017_RS28445) | -
(2S,3S)-3-Hydroxy-2-methylbutanoyl-CoA hydro-liase | 2-methyl-3-hydroxy-butyryl-CoA <-> H2O + Tiglyl-CoA | cytosol | 4.2.1.17 | (AD017_RS22360 and AD017_RS27930 and AD017_RS28285 and AD017_RS29060 and AD017_RS25465 and AD017_RS32065 and AD017_RS28425 and AD017_RS28675 and AD017_RS08215 and AD017_RS16830 and AD017_RS32255 and AD017_RS19070 and AD017_RS28300 and AD017_RS25440 and AD017_RS20655 and AD017_RS07695 and AD017_RS27975 and AD017_RS30900 and AD017_RS23935 and AD017_RS28450 and AD017_RS08005 and AD017_RS28365 and AD017_RS26330 and AD017_RS10060 and AD017_RS13055 and AD017_RS27830 and AD017_RS08135 and AD017_RS18345 and AD017_RS23865 and AD017_RS03690 and AD017_RS28495 and AD017_RS28835 and AD017_RS18825 and AD017_RS25770 and AD017_RS07855 and AD017_RS07805 and AD017_RS30625 and AD017_RS22310 and AD017_RS28370 and AD017_RS08015 and AD017_RS28445) or (AD017_RS28320 and AD017_RS10395) | -
Methylmalonyl-CoA epimerase | L-methylmalonyl-CoA <-> D-methylmalonyl-CoA | cytosol | 5.1.99.1 | AD017_RS18930 | -
3-Methylbutanoyl-CoA:(acceptor) 2,3-oxidoreductase | FADH2 + Dimethylacryloyl-CoA -> FAD + H+ + Isovaleryl-CoA | cytosol | 1.3.8.4, 1.3.99.10, 1.3.99.3 | AD017_RS14840 and AD017_RS28410 and AD017_RS25450 | -
3-methylbutanoyl-CoA:enzyme N6-(dihydrolipoyl)lysine S-(3-methylbutanoyl)transferase | Dihydrolipoamide + Isovaleryl-CoA <-> CoA + S-(3-Methylbutanoyl)-dihydrolipoamide-E | cytosol | 2.3.1.168 | AD017_RS13780 and AD017_RS22695 | -
L-Alanine:3-oxopropanoate aminotransferase | L-Alanine + 3-Oxo-2-methylpropanoate <-> Pyruvate + L-3-Amino-isobutyrate | cytosol | 2.6.1.18 | AD017_RS03525 | -
(R)-Methylmalonyl-CoA CoA-carbonylmutase | L-methylmalonyl-CoA <-> Succinyl-CoA | cytosol | 5.4.99.2 | AD017_RS27985 and AD017_RS03945 and AD017_RS27990 | -
(S)-2-methylbutanoyl-CoA:enzyme N6-(dihydrolipoyl)lysine S-(2-methylbutanoyl)transferase | Dihydrolipoamide + 2-Methylbutyryl-CoA <-> CoA + S-(2-Methylbutanoyl)-dihydrolipoamide-E | cytosol | 2.3.1.168 | AD017_RS13780 and AD017_RS22695 | -

Subsystem: Valine, leucine and isoleucine degradation